Amino acids and related molecules in Siphonobacter aquaeclarae DSM 21668
Subsystem of EMBL GEMs Siphonobacter aquaeclarae DSM 21668, a genome-scale metabolic model of Siphonobacter aquaeclarae DSM 21668. It holds 10 reactions and 6 genes.
The model file names no subsystems; reactions are grouped by the subsystem or pathway that their identifiers have in BiGG, VMH, KEGG or MetaCyc, so a group may be only a fragment of its pathway.

- (R)-2,3-Dihydroxy-3-methylpentanoate -> H2O + R 2 Oxo 3 methylpentanoate in the cytosol. Dihydroxy acid dehydratase  2 3 dihydroxy 3 methylpentanoate, encoded by WP_093207678.1.
- H2O + L-Isoleucine + NAD+ <-> H+ + NADH + Ammonium + R 2 Oxo 3 methylpentanoate in the cytosol. Isoleucine dehydrogenase (EC 1.4.1.20, 1.4.1.9), no gene assigned.
- NAD+ + 3-Hydroxy-2-methylpropanoate -> H+ + NADH + 2R 2 Methyl 3 oxopropanoate in the cytosol. 3 hydroxyisobutyrate dehydrogenase, encoded by WP_093200927.1.
- L-Glutamine + 5-[(5-phospho-1-deoxyribulos-1-ylamino)methylideneamino]-1-(5-phosphoribosyl)imidazole-4-carboxamide -> 5-Amino-1-(5-Phospho-D-ribosyl)imidazole-4-carboxamide + D-erythro-1-(Imidazol-4-yl)glycerol 3-phosphate + L-Glutamate + 2 H+ in the cytosol. Imidazole glycerol 3 phosphate synthase (EC 2.4.2.-, 4.1.3.-, 4.3.2.), encoded by WP_093206110.1.
- L-Glutamate + 3-(Imidazol-4-yl)-2-oxopropyl phosphate -> 2-Oxoglutarate + H+ + L-Histidinol phosphate in the cytosol. Histidinol phosphate transaminase (EC 2.6.1.9), encoded by WP_093201563.1.
- CoA + NAD+ + S Methylmalonate semialdehyde -> CO2 + NADH + Propanoyl-CoA in the cytosol. Methylmalonate semialdehyde dehydrogenase  acylating, no gene assigned.
- H2O + S-Ribosyl-L-homocysteine -> L-Homocysteine + D-Ribose in the cytosol. 5 deoxyribos 5 ylhomocysteinase (EC 4.4.1.21), no gene assigned.
- L-Cysteine + H2O -> H+ + Hydrogen sulfide + Ammonium + Pyruvate in the cytosol. Tryptophanase  L cysteine (EC 4.4.1.1, 4.4.1.28, 4.4.1.8), encoded by WP_093200154.1.
- Reduced thioredoxin + L Methionine S oxide -> H2O + L-Methionine + Oxidized thioredoxin in the cytosol. L methionine S oxide reductase  trdrd (EC 1.8.4.13, 1.8.4.14), encoded by WP_093207301.1.
- Hydrogen peroxide + L-Methionine -> H2O + L Methionine S oxide in the cytosol. L methionine S oxide reductase  H2O2, encoded by WP_093207301.1.

Genes: WP_093207678.1, WP_093200927.1, WP_093201563.1, WP_093206110.1, WP_093207301.1, WP_093200154.1